EMBL GEMs Streptomyces varsoviensis NRRL ISP 5346: Transport, extracellular
Organism: Streptomyces varsoviensis NRRL ISP 5346
35 reactions and 31 genes.
The model file names no subsystems; reactions are grouped by the subsystem or pathway that their identifiers have in BiGG, VMH, KEGG or MetaCyc, so a group may be only a fragment of its pathway.

1. 4 aminobutyrate reversible transport in via proton symport (ABUTt2r)
   4-Aminobutanoate [extracellular space] + H+ [extracellular space] <=> 4-Aminobutanoate [cytosol] + H+ [cytosol]
   Genes: WP_030890007.1

2. Acetoacetate transport via proton symport (ACACt2)
   Acetoacetate [extracellular space] + H+ [extracellular space] <=> Acetoacetate [cytosol] + H+ [cytosol]

3. Acetaldehyde reversible transport (ACALDt)
   Acetaldehyde [extracellular space] <=> Acetaldehyde [cytosol]
   Genes: none (spontaneous)

4. N-acetylneuraminate proton symport (ACNAMt2)
   N-Acetylneuraminate [extracellular space] + H+ [extracellular space] => N-Acetylneuraminate [cytosol] + H+ [cytosol]
   Genes: WP_078643521.1 or WP_078644584.1

5. 2 oxoglutarate reversible transport via symport (AKGt2r)
   2-Oxoglutarate [extracellular space] + H+ [extracellular space] <=> 2-Oxoglutarate [cytosol] + H+ [cytosol]
   Genes: WP_030884754.1

6. L arganine reversible transport via proton symport (ARGt2r)
   L-Arginine [extracellular space] + H+ [extracellular space] => L-Arginine [cytosol] + H+ [cytosol]
   Genes: WP_030886571.1

7. ARGtiDF (ARGt5r)
   L-Arginine [extracellular space] <=> L-Arginine [cytosol]
   Genes: WP_030881517.1

8. Benzoate transport (diffusion) (BZt)
   Benzoate [extracellular space] <=> Benzoate [cytosol]
   Genes: none (spontaneous)

9. CO2 transporter via diffusion (CO2t)
   CO2 [extracellular space] <=> CO2 [cytosol]
   Genes: none (spontaneous)

10. Deoxyadenosine transport in via proton symport (DADNt2)
   Deoxyadenosine [extracellular space] + H+ [extracellular space] => Deoxyadenosine [cytosol] + H+ [cytosol]
   Genes: WP_030890854.1

11. Deoxyribose transport via ABC system (DRIBabc)
   ATP [cytosol] + H2O [cytosol] + Deoxyribose [extracellular space] => ADP [cytosol] + H+ [cytosol] + Phosphate [cytosol] + Deoxyribose [cytosol]

12. Ethanolamine transport via diffusion  extracellular (ETHAt)
   Ethanolamine [extracellular space] <=> Ethanolamine [cytosol]

13. D-glucose transport in via proton symport (GLCt2)
   D-Glucose [extracellular space] + H+ [extracellular space] => D-Glucose [cytosol] + H+ [cytosol]
   Genes: WP_048832725.1

14. Glyceraldehyde facilitated diffusion (GLYALDt)
   D-Glyceraldehyde [extracellular space] <=> D-Glyceraldehyde [cytosol]
   Genes: WP_078645599.1

15. Glycerol transport via channel (GLYCt)
   Glycerol [cytosol] <=> Glycerol [extracellular space]
   Genes: WP_078645599.1

16. Guanosine transport in via proton symport (GSNt2)
   Guanosine [extracellular space] + H+ [extracellular space] => Guanosine [cytosol] + H+ [cytosol]
   Genes: WP_030890854.1

17. Guanine reversible transport via proton symport (GUAt2r)
   Guanine [extracellular space] + H+ [extracellular space] => Guanine [cytosol] + H+ [cytosol]
   Genes: WP_030881004.1

18. H2O transport via diffusion (H2Ot)
   H2O [extracellular space] <=> H2O [cytosol]
   Genes: WP_037963808.1 (can also be spontaneous)

19. H2St
   Hydrogen sulfide [extracellular space] <=> Hydrogen sulfide [cytosol]
   Genes: none (spontaneous)

20. Hypoxanthine reversible transport via proton symport (HXANt2r)
   H+ [extracellular space] + Hypoxanthine [extracellular space] => H+ [cytosol] + Hypoxanthine [cytosol]
   Genes: WP_030881004.1

21. Potassium reversible transport  via proton symport (Kt2r)
   H+ [extracellular space] + Potassium [extracellular space] => H+ [cytosol] + Potassium [cytosol]
   Genes: WP_030882712.1

22. LYStiDF (LYSt5r)
   L-Lysine [extracellular space] <=> L-Lysine [cytosol]
   Genes: WP_030881517.1

23. Maltotetraose transport via ABC system (MALTTTRabc), EC 3.6.3
   ATP [cytosol] + H2O [cytosol] + Maltotetraose [extracellular space] => ADP [cytosol] + H+ [cytosol] + Maltotetraose [cytosol] + Phosphate [cytosol]
   Genes: WP_030875817.1 and WP_030875823.1 and WP_030886123.1

24. Sodium proton antiporter  HNA is 11 (NAt3_1)
   Sodium [cytosol] + H+ [extracellular space] => H+ [cytosol] + Sodium [extracellular space]
   Genes: WP_030874727.1 or WP_030874729.1 or WP_030878668.1 or WP_048831472.1 or WP_048831618.1 or WP_048832958.1 or WP_078645361.1

25. Ammonia reversible transport (NH4t)
   Ammonium [extracellular space] <=> Ammonium [cytosol]
   Genes: WP_030884920.1 (can also be spontaneous)

26. O2 transport  diffusion (O2t)
   O2 [extracellular space] <=> O2 [cytosol]
   Genes: none (spontaneous)

27. Phosphate reversible transport via symport (PIt2r)
   H+ [extracellular space] + Phosphate [extracellular space] <=> H+ [cytosol] + Phosphate [cytosol]
   Genes: WP_030892272.1

28. Pantothenate reversible transport via proton symport (PNTOt2)
   H+ [extracellular space] + (R)-Pantothenate [extracellular space] <=> H+ [cytosol] + (R)-Pantothenate [cytosol]
   Genes: WP_030889222.1

29. Pantothenate sodium symporter (PNTOt4)
   Sodium [extracellular space] + (R)-Pantothenate [extracellular space] <=> Sodium [cytosol] + (R)-Pantothenate [cytosol]
   Genes: WP_048831411.1

30. L proline reversible transport via proton symport (PROt2r)
   H+ [extracellular space] + L-Proline [extracellular space] <=> H+ [cytosol] + L-Proline [cytosol]
   Genes: WP_030875168.1 or WP_030878636.1 or WP_037964030.1

31. Succinate transport via proton symport (SUCCt2r)
   H+ [extracellular space] + Succinate [extracellular space] <=> H+ [cytosol] + Succinate [cytosol]
   Genes: WP_048832553.1

32. Urea transport via facilitate diffusion (UREAt)
   Urea [extracellular space] <=> Urea [cytosol]
   Genes: WP_078645599.1

33. Xanthosine transport in via proton symport (XTSNt2)
   H+ [extracellular space] + Xanthosine [extracellular space] <=> H+ [cytosol] + Xanthosine [cytosol]
   Genes: WP_030890854.1

34. Ornithine transport via diffusion (ORNt)
   Ornithine [extracellular space] <=> Ornithine [cytosol]
   Genes: WP_030881517.1

35. Putrescine/ornithine antiporter (PTRCORNt7)
   Ornithine [cytosol] + Putrescine [extracellular space] <=> Putrescine [cytosol] + Ornithine [extracellular space]
   Genes: WP_030878177.1

Genes: WP_030890007.1, WP_078643521.1, WP_078644584.1, WP_030884754.1, WP_030886571.1, WP_030881517.1, WP_030890854.1, WP_048832725.1, WP_078645599.1, WP_030881004.1, WP_037963808.1, WP_030882712.1, WP_030875817.1, WP_030875823.1, WP_030886123.1, WP_030874727.1, WP_030874729.1, WP_030878668.1, WP_048831472.1, WP_048831618.1, WP_048832958.1, WP_078645361.1, WP_030884920.1, WP_030892272.1, WP_030889222.1, WP_048831411.1, WP_030875168.1, WP_030878636.1, WP_037964030.1, WP_030878177.1, WP_048832553.1